A KEGG organism pathway
Organism: Tenebrio molitor (yellow mealworm) (Eukaryotes > Animals > Insects > Coleoptera)
Derived from the reference map by orthology, which does not show that the pathway is active here.
Only part of this genome's gene assignments is listed here.

[Interactions and regulation (reference wiring, genes placed by orthology)]
- 138129821 [GNBP3] activates 138135903 [MODSP].
- Gnbp2 activates 138135903 [MODSP].
- Toll-7 group (Toll-7, Toll-6, 138135742 [TL], 138135743 [TL]) activates Myd88.
- 138125535 [IRAK4] binds Myd88 and pll.
- pll activates cact by phosphorylation.
- cact binds Dl/138132504 [REL].
- slmb activates cact by ubiquitination.
- Duox/138140258 [DUOX] activates Hydrogen peroxide.
- Mekk1 activates lic by phosphorylation.
- lic activates 138140028 [P38] by phosphorylation.
- 138140028 [P38] activates Atf-2 by phosphorylation.
- 138131160 [PGRP-LE] binds 138124998 [PGRP-LC].
- 138124998 [PGRP-LC] activates imd.
- imd activates 138138666 [MAP3K7].
- 138138666 [MAP3K7] activates 138136053 [MAP2K7] by phosphorylation.
- 138138666 [MAP3K7] binds Tab2.
- 138136053 [MAP2K7] activates bsk by phosphorylation.
- eff binds Uev1A and Diap2.
- Diap2 binds imd and Dredd (ubiquitination).
- Dredd activates imd.
- Dredd binds Fadd.
- Fadd binds imd.
- pirk inhibits 138131160 [PGRP-LE], 138124998 [PGRP-LC] and imd.
- 138131160 [PGRP-LE] activates imd.
- IKKbeta activates Rel by phosphorylation.
- casp inhibits Rel.
- Rel activates pirk.

[Genes]
- Fadd (138130972): FAS-associated death domain protein [K02373]
- Rel (138137513): (RefSeq) nuclear factor NF-kappa-B p110 subunit isoform X1 [K02580]
- slmb (138135722): F-box and WD-40 domain protein 1/11 [K03362]
- Dredd (138130538): caspase 8 [K04398; EC 3.4.22.61]
- Tab2 (138137670): TAK1-binding protein 2 [K04404]
- 138138666: mitogen-activated protein kinase kinase kinase 7 [K04427; EC 2.7.11.25]
- Mekk1 (138135802): mitogen-activated protein kinase kinase kinase 4 [K04428; EC 2.7.11.25]
- 138136053: mitogen-activated protein kinase kinase 7 [K04431; EC 2.7.12.2]
- lic (138138894): mitogen-activated protein kinase kinase 3 [K04432; EC 2.7.12.2]
- bsk (138139268): mitogen-activated protein kinase 8/9/10 (c-Jun N-terminal kinase) [K04440; EC 2.7.11.24]
- 138140028: p38 MAP kinase [K04441; EC 2.7.11.24]
- 138132566: transcription factor Jra-like [K04448]
- Jra (138132856): (RefSeq) transcription factor Jra [K04448]
- Atf-2 (138123583): (RefSeq) cyclic AMP-dependent transcription factor ATF-2 isoform X1 [K04450]
- Myd88 (138125543): myeloid differentiation primary response protein MyD88 [K04729]
- pll (138128435): interleukin-1 receptor-associated kinase 1 [K04730; EC 2.7.11.1]
- 138125535: interleukin-1 receptor-associated kinase 4 [K04733; EC 2.7.11.1]
- cact (138125410): (RefSeq) NF-kappa-B inhibitor cactus [K04734]
- eff (138134630): ubiquitin-conjugating enzyme E2 D [K06689; EC 2.3.2.23]
- IKKbeta (138125500): inhibitor of nuclear factor kappa-B kinase subunit beta [K07209; EC 2.7.11.10]
- kay (138123002): (RefSeq) transcription factor kayak isoform X1 [K09031]
- 138132504: embryonic polarity protein dorsal-like isoform X1 [K09254]
- Dl (138133374): embryonic polarity protein dorsal-like isoform X1 [K09254]
- 138140698: microtubule-associated protein futsch-like [K09255]
- Uev1A (138130626): ubiquitin-conjugating enzyme E2 variant [K10704]
- Duox (138127848): dual oxidase [K13411; EC 1.6.3.1, 1.11.1.-]
- 138140258: dual oxidase [K13411; EC 1.6.3.1, 1.11.1.-]
- Diap2 (138135604): baculoviral IAP repeat-containing protein 2/3 [K16060]
- Toll-7 (138134670): toll-like receptor 7 [K18809]
- Toll-6 (138134933): toll-like receptor 6 [K18809]
- 138135742: protein toll-like [K18809]
- 138135743: protein toll-like [K18809]
- 138137988: serine protease persephone [K20671; EC 3.4.21.-]
- 138135903: modular serine protease [K20674; EC 3.4.21.-]
- 138129821: gram-negative bacteria-binding protein 3 [K20692]
- Gnbp2 (138122198): gram-negative bacteria-binding protein 1 [K20697]
- imd (138139630): immune deficiency [K20699]
- pirk (138131490): poor Imd response upon knock-in [K20701]
- casp (138125081): FAS-associated factor 1 [K20703]
- 138131160: peptidoglycan recognition protein LE [K24074]
- 138124998: peptidoglycan recognition protein LC [K24075]

This pathway is Toll and Imd signaling pathway - Tenebrio molitor (yellow mealworm).
KEGG pathway tmol04624
Class: Organismal Systems > Immune system
